Predicted complex CHRNB2-OCA2-SCARF2
Organism: Homo sapiens
Complex Portal accession: CPX-13494

Components:
1. CHRNB2 (Neuronal acetylcholine receptor subunit beta-2, UniProt P17787)
2. OCA2 (P protein, UniProt Q04671)
3. SCARF2 (Scavenger receptor class F member 2, UniProt Q96GP6)

hu.MAP: huMAP3_12851.1
Evidence: machine learning method evidence used in automatic assertion (ECO:0008004)